# Carbon fixation pathways in prokaryotes - Riemerella anatipestifer ATCC 11845 = DSM 15868
KEGG pathway ran00720
Organism: Riemerella anatipestifer ATCC 11845 = DSM 15868 (Prokaryotes > Bacteria > Bacteroidota > Riemerella)
The steps and any description are KEGG's general ones. This genome's genes are matched to them by orthology.
Class: Metabolism > Energy metabolism

Carbon fixation is an important pathway for autotrophs living in various environments. Plants and cyanobacteria fix CO2 as organic compounds using solar energy mainly by the reductive pentose phosphate cycle (also called Calvin cycle, Calvin-Benson cycle, or Calvin-Benson-Bassham cycle). There are, at least, five additional carbon fixation pathways known to exist in autotrophic bacteria and archaea, which differ in reducing compounds, energy source, and oxygen sensitivity of enzymes. (i) The reductive citric acid cycle (Arnon-Buchanan cycle) is found in microaerophiles and anaerobes, such as green sulfur bacteria. In one complete turn of this cycle, four molecules of CO2 are fixed by the enzymes that are sensitive to oxygen, resulting in the production of one molecule of oxaloacetate, which is itself an intermediate of the cycle. (ii) The reductive acetyl-CoA pathway (Wood-Ljungdahl pathway) is found in strictly anaerobic bacteria and archaea (Proteobacteria, Planctomycetes, Spirochaetes, and Euryarchaeota), some of which are methane-forming. A bifunctional enzyme, carbon monoxide dehydrogenase/acetyl-CoA synthase, catalyzes the reactions from CO2 to CO and from CO2 to a methyl group, and then to generate acetyl-CoA. (iii) The 3-hydroxypropionate bicycle is found in some green non-sulphur bacteria of the family Chloroflexaceae. In one complete turn of this bicycle, three molecules of bicarbonate are converted into one molecule of pyruvate. In addition, this bicycle provides the secondary benefit of useful intermediates for biosynthesis: acetyl-CoA, glyoxylate, and succinyl-CoA. (iv) The hydroxypropionate-hydroxybutyrate cycle is found in aerobic Crenarchaeota, Acidianus, Metallosphaera, and Sulfolobales. Some of the intermediates and the carboxylation reactions are the same as in the 3-hydroxypropionate bicycle. One complete turn of this cycle generates two molecules of acetyl-CoA, one of which is reutilized in the the cycle and the other is removed for cell material biosynthesis. (v) The dicarboxylate-hydroxybutyrate cycle was named after its intermediates: succinate (a kind of dicarboxylate) and hydroxybutyrate. This cycle has been found only in Ignicoccus hospitals, a strictly anaerobic hyperthermophilic archaea. Recent genome study suggests that this cycle may exist in Desulfurococcales (to which Ignicoccus belongs) and Thermoproteales (a taxon close to the origin of archaea). The first half of the cycle, from acetyl-CoA to succinate-CoA, corresponds to the reductive citric acid cycle and the latter half of the cycle, from succinate-CoA to two molecules of acetyl-CoA, corresponds to the hydroxypropionate-hydroxybutyrate cycle.

Reductive citrate cycle (Arnon-Buchanan cycle) (module M00173, partly present):
Step 1: Acetyl-CoA => Pyruvate. Reaction R01196 or R10866. No gene is listed for this step.
Step 2: Pyruvate => Phosphoenolpyruvate. Reaction R00199 or R00206. No gene is listed for this step.
Step 3: Phosphoenolpyruvate => Oxaloacetate. Orthophosphate + Oxaloacetate <=> H2O + Phosphoenolpyruvate + CO2 (R00345, EC 4.1.1.31). Catalysed by phosphoenolpyruvate carboxylase: Riean_0331.
Step 4: Oxaloacetate => (S)-Malate. (S)-Malate + NAD+ <=> Oxaloacetate + NADH + H+ (R00342, EC 1.1.1.37). Catalysed by malate dehydrogenase: Riean_0627.
Step 5: (S)-Malate <=> Fumarate. (S)-Malate <=> Fumarate + H2O (R01082, EC 4.2.1.2). Catalysed by fumarate hydratase, class I: Riean_1373.
Step 6: Fumarate <=> Succinate. Quinone + Succinate <=> Hydroquinone + Fumarate (R02164, EC 1.3.5.1). Catalysed by succinate dehydrogenase flavoprotein subunit: Riean_0784; succinate dehydrogenase iron-sulfur subunit: Riean_0783; succinate dehydrogenase cytochrome b subunit: Riean_0785.
Step 7: Succinate => Succinyl-CoA. ATP + Succinate + CoA <=> ADP + Orthophosphate + Succinyl-CoA (R00405, EC 6.2.1.5). Catalysed by succinyl-CoA synthetase alpha subunit: Riean_0610; succinyl-CoA synthetase beta subunit: Riean_1571.
Step 8: Succinyl-CoA => 2-Oxoglutarate. Reaction R01197. No gene is listed for this step.
Step 9: 2-Oxoglutarate => Isocitrate. Isocitrate + NADP+ <=> 2-Oxoglutarate + CO2 + NADPH + H+ (R00267, EC 1.1.1.42). Catalysed by isocitrate dehydrogenase: Riean_0199.
Step 10: Isocitrate => cis-Aconitate. Isocitrate <=> cis-Aconitate + H2O (R01900, EC 4.2.1.3). Catalysed by aconitate hydratase A / 2-methylisocitrate dehydratase: Riean_1795.
Step 11: cis-Aconitate => Citrate. Citrate <=> cis-Aconitate + H2O (R01325, EC 4.2.1.3). Catalysed by aconitate hydratase A / 2-methylisocitrate dehydratase: Riean_1795.
Step 12: Citrate => (3S)-Citryl-CoA. Reaction R01322. No gene is listed for this step.
Step 13: (3S)-Citryl-CoA => Oxaloacetate + Acetyl-CoA. Reaction R00354. No gene is listed for this step.

Further reactions:
Acetyl-CoA => Malonyl-CoA. ATP + Acetyl-CoA + HCO3- <=> ADP + Orthophosphate + Malonyl-CoA (R00742, EC 6.4.1.2). Catalysed by acetyl-CoA carboxylase, biotin carboxylase subunit: Riean_0999; acetyl-CoA carboxylase carboxyl transferase subunit alpha: Riean_0844; acetyl-CoA carboxylase carboxyl transferase subunit beta: Riean_0926; acetyl-CoA carboxylase biotin carboxyl carrier protein: Riean_1000.
Acetoacetyl-CoA => Acetyl-CoA. 2 Acetyl-CoA <=> CoA + Acetoacetyl-CoA (R00238, EC 2.3.1.9). Catalysed by acetyl-CoA C-acetyltransferase: Riean_0693.
Formate + Tetrahydrofolate => 10-Formyltetrahydrofolate. Tetrahydrofolate + Formate + ATP <=> ADP + Orthophosphate + 10-Formyltetrahydrofolate (R00943, EC 6.3.4.3). Catalysed by formate--tetrahydrofolate ligase: Riean_0216.
10-Formyltetrahydrofolate => 5,10-Methenyltetrahydrofolate. 5,10-Methenyltetrahydrofolate + H2O <=> 10-Formyltetrahydrofolate + H+ (R01655, EC 3.5.4.9). Catalysed by methylenetetrahydrofolate dehydrogenase (NADP+) / methenyltetrahydrofolate cyclohydrolase: 5 (Riean_0765).
5,10-Methenyltetrahydrofolate => 5,10-Methylenetetrahydrofolate. 5,10-Methylenetetrahydrofolate + NADP+ <=> 5,10-Methenyltetrahydrofolate + NADPH (R01220, EC 1.5.1.5). Catalysed by methylenetetrahydrofolate dehydrogenase (NADP+) / methenyltetrahydrofolate cyclohydrolase: 5.
5,10-Methylenetetrahydrofolate => 5-Methyltetrahydrofolate. 5-Methyltetrahydrofolate + NAD+ <=> 5,10-Methylenetetrahydrofolate + NADH + H+ (R07168, EC 1.5.1.54). Catalysed by methylenetetrahydrofolate reductase (NADH): Riean_1782.
Acetate => Acetyl-CoA. ATP + Acetate + CoA <=> AMP + Diphosphate + Acetyl-CoA (R00235, EC 6.2.1.1). Catalysed by acetyl-CoA synthetase: Riean_0309.
